Ribosome biogenesis in eukaryotes - Methanofollis formosanus
KEGG pathway mfk03008
Organism: Methanofollis formosanus (Prokaryotes > Archaea > Methanobacteriota > Methanofollis)
Derived from the reference map by orthology, which does not show that the pathway is active here.
Only part of this genome's gene assignments is listed here.
Class: Genetic Information Processing > Translation

## Genes
* E2N92_10365: ribonuclease P [K03537; EC 3.1.26.5]
* E2N92_06450: ribonuclease P protein subunit [K03538; EC 3.1.26.5]
* E2N92_10360: ribonuclease P [K03539; EC 3.1.26.5]
* E2N92_02790: ribonuclease III family protein [K03685; EC 3.1.26.3]
* E2N92_08045: serine protein kinase RIO [K07178; EC 2.7.11.1]
* E2N92_09375: serine\/threonine protein phosphatase [K07179; EC 2.7.11.1]
* E2N92_04810: RNA-protein complex protein Nop10 [K11130]
* E2N92_03380: adenylate kinase [K18532; EC 2.7.4.3]
